Clusters of the STRING functional association network
Organism: Streptomyces hygroscopicus subsp. hygroscopicus

Mostly uncharacterized, incl. Recombinase, and 2-amino-3-carboxymuconate-6-semialdehyde decarboxylase: SHXM_06804, SHXM_06805, GCA_001553435_01150, SHXM_06144, SHXM_04072, GCA_001553435_05409, SHXM_05369, SHXM_05370, GCA_001553435_06247, GCA_001553435_06248, GCA_001553435_07467, GCA_001553435_08051, GCA_001553435_08052
Mixed, incl. Recombinase, and SnoaL-like domain: SHXM_06804, SHXM_06805, GCA_001553435_01150, SHXM_06144, GCA_001553435_05409, GCA_001553435_07467
Mixed, incl. Transposase, IS4-like, and ATPases associated with a variety of cellular activities: GCA_001553435_08059, GCA_001553435_08060, SHXM_02055, SHXM_02054, GCA_001553435_08063, SHXM_01927
Mostly uncharacterized, incl. Tetracycline repressor TetR, C-terminal, and Activator of Hsp90 ATPase homolog 1-like protein: SHXM_01489, SHXM_01535, GCA_001553435_00198, GCA_001553435_00199, GCA_001553435_00200, GCA_001553435_00201, GCA_001553435_00862, GCA_001553435_01842, GCA_001553435_01843, GCA_001553435_01869, GCA_001553435_02388, GCA_001553435_02389, GCA_001553435_02390, SHXM_01197, SHXM_01196, SHXM_00715, GCA_001553435_04671, SHXM_08359, SHXM_08360, SHXM_07088, SHXM_07087, SHXM_07049, SHXM_07048, SHXM_07047, SHXM_07041, SHXM_07040, SHXM_09387, SHXM_03656, GCA_001553435_05898, GCA_001553435_05899, SHXM_02805, SHXM_02806, SHXM_05362, GCA_001553435_06528, GCA_001553435_06560, GCA_001553435_06561, GCA_001553435_06562, SHXM_09437, GCA_001553435_06612, GCA_001553435_06613, GCA_001553435_06614, GCA_001553435_06615, GCA_001553435_06622, GCA_001553435_06897, SHXM_02652, SHXM_08800, SHXM_08801, GCA_001553435_07407, GCA_001553435_07730, SHXM_08651, SHXM_08652, GCA_001553435_07733, GCA_001553435_07879, GCA_001553435_07880, GCA_001553435_07881, GCA_001553435_07882, GCA_001553435_07884
Mostly uncharacterized, incl. Tetracycline repressor TetR, C-terminal, and Activator of Hsp90 ATPase homolog 1-like protein: SHXM_01489, SHXM_01535, GCA_001553435_00198, GCA_001553435_00199, GCA_001553435_00200, GCA_001553435_00201, GCA_001553435_00862, GCA_001553435_01842, GCA_001553435_01843, GCA_001553435_01869, GCA_001553435_02388, GCA_001553435_02389, GCA_001553435_02390, SHXM_01197, SHXM_01196, SHXM_00715, GCA_001553435_04671, SHXM_08359, SHXM_08360, SHXM_07088, SHXM_07087, SHXM_07049, SHXM_07048, SHXM_07047, SHXM_07041, SHXM_07040, SHXM_09387, SHXM_03656, GCA_001553435_05898, GCA_001553435_05899, SHXM_02805, SHXM_02806, SHXM_05362, GCA_001553435_06528, GCA_001553435_06560, GCA_001553435_06561, GCA_001553435_06562, SHXM_09437, GCA_001553435_06612, GCA_001553435_06613, GCA_001553435_06614, GCA_001553435_06615, GCA_001553435_06622, GCA_001553435_06897, SHXM_02652, SHXM_08800, SHXM_08801, GCA_001553435_07407, GCA_001553435_07730, SHXM_08651, SHXM_08652, GCA_001553435_07733
Mixed, incl. Tetracycline repressor TetR, C-terminal, and Activator of Hsp90 ATPase homolog 1-like protein: SHXM_01535, GCA_001553435_00198, GCA_001553435_00199, GCA_001553435_00200, GCA_001553435_00201, GCA_001553435_00862, GCA_001553435_01869, GCA_001553435_02388, GCA_001553435_02389, GCA_001553435_02390, SHXM_01197, SHXM_01196, SHXM_00715, GCA_001553435_04671, SHXM_08359, SHXM_08360, SHXM_07088, SHXM_07087, SHXM_09387, SHXM_03656, GCA_001553435_05898, GCA_001553435_05899, SHXM_02805, SHXM_02806, SHXM_05362, GCA_001553435_06528, GCA_001553435_06560, GCA_001553435_06561, GCA_001553435_06562, SHXM_09437, GCA_001553435_06612, GCA_001553435_06613, GCA_001553435_06614, GCA_001553435_06615, GCA_001553435_06622, GCA_001553435_06897, SHXM_02652
Mixed, incl. Tetracycline repressor TetR, C-terminal, and Interstrand cross-link repair: SHXM_01535, GCA_001553435_00862, GCA_001553435_01869, SHXM_00715, SHXM_07088, SHXM_07087, SHXM_09387, SHXM_03656, GCA_001553435_05898, GCA_001553435_05899, SHXM_02805, SHXM_02806, SHXM_05362, GCA_001553435_06528, GCA_001553435_06560, GCA_001553435_06561, GCA_001553435_06562, GCA_001553435_06897
Tetracycline repressor TetR, C-terminal, and Negative regulation of RNA biosynthetic process: SHXM_01535, GCA_001553435_00862, SHXM_00715, SHXM_09387, GCA_001553435_05898, GCA_001553435_05899, SHXM_05362, GCA_001553435_06560, GCA_001553435_06561, GCA_001553435_06562, GCA_001553435_06897
Tetracycline repressor TetR, C-terminal, and Negative regulation of RNA biosynthetic process: SHXM_01535, GCA_001553435_00862, SHXM_00715, SHXM_05362, GCA_001553435_06897
Mixed, incl. Interstrand cross-link repair, and Activator of Hsp90 ATPase homologue 1-like, C-terminal: GCA_001553435_01869, SHXM_03656, SHXM_02805, SHXM_02806, GCA_001553435_06528
Mixed, incl. Putative esterase, and Activator of Hsp90 ATPase homolog 1-like protein: GCA_001553435_00198, GCA_001553435_00199, GCA_001553435_00200, GCA_001553435_00201, GCA_001553435_02388, GCA_001553435_02389, GCA_001553435_02390, GCA_001553435_04671, SHXM_09437, GCA_001553435_06612, GCA_001553435_06613, GCA_001553435_06614, GCA_001553435_06615, GCA_001553435_06622, SHXM_02652
Mixed, incl. Putative esterase, and Golgi phosphoprotein 3-like: GCA_001553435_00198, GCA_001553435_00199, GCA_001553435_00200, GCA_001553435_00201, GCA_001553435_02388, GCA_001553435_02389, GCA_001553435_02390, GCA_001553435_04671, GCA_001553435_06622, SHXM_02652
Mixed, incl. Golgi phosphoprotein 3-like, and Imidazolonepropionase activity: GCA_001553435_02388, GCA_001553435_02389, GCA_001553435_02390, GCA_001553435_04671, SHXM_02652
Aldehyde dehydrogenase domain, and acetyl-CoA biosynthetic process: ackA, SHXM_06952, SHXM_06195, GCA_001553435_01663, GCA_001553435_01880, SHXM_07636, SHXM_07624, GCA_001553435_04452, acsA, SHXM_05195, SHXM_08330, SHXM_00104, SHXM_03978, GCA_001553435_05732, SHXM_04843, SHXM_04844, SHXM_04845, SHXM_04939, SHXM_04940, SHXM_04352, GCA_001553435_06639, SHXM_08538, SHXM_08816, SHXM_08817, SHXM_07206, SHXM_07203, SHXM_07196, SHXM_07190, SHXM_05730, SHXM_03875, SHXM_01232, SHXM_08586, SHXM_08176
acetyl-CoA biosynthetic process, and beta-Alanine metabolism: ackA, SHXM_06952, SHXM_06195, GCA_001553435_01880, SHXM_07636, SHXM_07624, GCA_001553435_04452, acsA, SHXM_05195, SHXM_08330, SHXM_00104, SHXM_03978, GCA_001553435_05732, SHXM_04352, GCA_001553435_06639, SHXM_08538, SHXM_08816, SHXM_08817, SHXM_07206, SHXM_07203, SHXM_05730, SHXM_03875, SHXM_01232, SHXM_08176
Mixed, incl. Aminoglycoside/hydroxyurea antibiotic resistance kinase, and X-Pro dipeptidyl-peptidase (S15 family): SHXM_09437, GCA_001553435_06612, GCA_001553435_06613, GCA_001553435_06614, GCA_001553435_06615
acetyl-CoA biosynthetic process, and ATP-grasp domain: ackA, SHXM_06952, SHXM_06195, GCA_001553435_01880, SHXM_07636, SHXM_07624, GCA_001553435_04452, acsA, SHXM_00104, SHXM_03978, SHXM_04352, GCA_001553435_06639, SHXM_08538, SHXM_07206, SHXM_01232, SHXM_08176
Mixed, incl. SseB protein, C-terminal, and Activator of Hsp90 ATPase homologue 1-like, C-terminal: SHXM_01489, GCA_001553435_01842, GCA_001553435_01843, SHXM_07049, SHXM_07048, SHXM_07047, SHXM_07041, SHXM_07040, SHXM_08800, SHXM_08801, GCA_001553435_07407, GCA_001553435_07730, SHXM_08651, SHXM_08652, GCA_001553435_07733
Mixed, incl. YCII-related domain, and Sigma-70, region 4: SHXM_01489, GCA_001553435_01842, GCA_001553435_01843, GCA_001553435_07730, SHXM_08651, SHXM_08652, GCA_001553435_07733
acetyl-CoA biosynthetic process: ackA, SHXM_06952, SHXM_06195, GCA_001553435_01880, SHXM_07636, SHXM_07624, GCA_001553435_04452, acsA, SHXM_00104, SHXM_01232
SseB protein, C-terminal, and Activator of Hsp90 ATPase homologue 1-like, C-terminal: SHXM_07049, SHXM_07048, SHXM_07047, SHXM_07041, SHXM_07040
Mixed, incl. Lysyltransferase activity, and Sesquiterpenoid and triterpenoid biosynthesis: GCA_001553435_07879, GCA_001553435_07880, GCA_001553435_07881, GCA_001553435_07882, GCA_001553435_07884
Mixed, incl. L-methylmalonyl-CoA metabolic process, and Protein of unknown function DUF664: SHXM_01665, SHXM_01666, SHXM_01667, SHXM_07008, GCA_001553435_01765, SHXM_02857, GCA_001553435_02447, SHXM_02469, SHXM_02470, GCA_001553435_02710, SHXM_04143, SHXM_07950, SHXM_05194, SHXM_05193, SHXM_05191, SHXM_00561, SHXM_00560, SHXM_00559, SHXM_00558, GCA_001553435_05347, GCA_001553435_05635, SHXM_02792, SHXM_02794, SHXM_02795, SHXM_02797, SHXM_08418, SHXM_08791, SHXM_08792, SHXM_08793, SHXM_03558, GCA_001553435_07699
Mixed, incl. Protein of unknown function DUF664, and L-methylmalonyl-CoA metabolic process: SHXM_01665, SHXM_01666, SHXM_01667, SHXM_07008, GCA_001553435_01765, SHXM_02857, GCA_001553435_02447, SHXM_07950, SHXM_05194, SHXM_05193, SHXM_05191, SHXM_00561, SHXM_00560, SHXM_00559, SHXM_00558, GCA_001553435_05347, GCA_001553435_05635, SHXM_08418, SHXM_08791, SHXM_08792, SHXM_08793, SHXM_03558, GCA_001553435_07699
Mixed, incl. L-methylmalonyl-CoA metabolic process, and Protein of unknown function (DUF664): SHXM_01665, SHXM_01666, SHXM_01667, SHXM_07008, GCA_001553435_01765, SHXM_02857, GCA_001553435_02447, SHXM_07950, GCA_001553435_05347, GCA_001553435_05635, SHXM_08418, SHXM_08791, SHXM_08792, SHXM_08793, SHXM_03558, GCA_001553435_07699
L-methylmalonyl-CoA metabolic process, and Protein of unknown function (DUF664): SHXM_07008, GCA_001553435_02447, SHXM_07950, GCA_001553435_05347, GCA_001553435_05635, SHXM_08418, SHXM_08791, SHXM_08792, SHXM_08793, SHXM_03558, GCA_001553435_07699
Mixed, incl. Protein of unknown function (DUF664), and Thiazole synthase activity: GCA_001553435_05347, GCA_001553435_05635, SHXM_08791, SHXM_08792, SHXM_08793
acetyl-CoA biosynthetic process: ackA, SHXM_06952, SHXM_07636, SHXM_07624, acsA
Mixed, incl. Protein of unknown function DUF664, and DNA glycosylase AlkZ-like: SHXM_05194, SHXM_05193, SHXM_05191, SHXM_00561, SHXM_00560, SHXM_00559, SHXM_00558
Mixed, incl. Putative sodium bile acid cotransporter, and N-terminal protein amino acid acetylation: SHXM_04143, SHXM_02792, SHXM_02794, SHXM_02795, SHXM_02797
Mixed, incl. DJ-1/PfpI family, and Helix_turn_helix, arabinose operon control protein: SHXM_08916, SHXM_06777, SHXM_06778, GCA_001553435_00864, SHXM_06191, SHXM_06192, GCA_001553435_01577, GCA_001553435_01740, GCA_001553435_01741, GCA_001553435_01742, GCA_001553435_02336, SHXM_07859, SHXM_04139, SHXM_04137, GCA_001553435_03160, SHXM_00968, SHXM_07050, SHXM_04896, SHXM_04897, SHXM_04931, SHXM_04932, SHXM_04933, SHXM_04934, GCA_001553435_06079, SHXM_08939, SHXM_08940, SHXM_08964, GCA_001553435_06489, GCA_001553435_06490, GCA_001553435_06491, GCA_001553435_06618, GCA_001553435_06619, SHXM_00512, SHXM_03890, SHXM_03889, SHXM_04479, GCA_001553435_07468, GCA_001553435_07469, SHXM_08544, SHXM_01261, GCA_001553435_07725, GCA_001553435_07726, SHXM_08202, SHXM_09372, SHXM_09370, GCA_001553435_07735, GCA_001553435_07736, SHXM_08103, SHXM_08101, GCA_001553435_08311
DJ-1/PfpI family, and Helix_turn_helix, arabinose operon control protein: SHXM_08916, SHXM_06777, SHXM_06778, SHXM_06191, SHXM_06192, GCA_001553435_01577, GCA_001553435_02336, SHXM_07859, SHXM_04139, GCA_001553435_03160, SHXM_00968, SHXM_07050, GCA_001553435_06079, SHXM_08939, SHXM_08940, SHXM_08964, SHXM_00512, SHXM_03890, SHXM_03889, SHXM_04479, GCA_001553435_07468, GCA_001553435_07469, SHXM_08544, GCA_001553435_07735, GCA_001553435_07736, SHXM_08103, SHXM_08101, GCA_001553435_08311
DJ-1/PfpI family, and Major facilitator superfamily: SHXM_06191, SHXM_06192, GCA_001553435_01577, SHXM_07859, SHXM_04139, GCA_001553435_03160, SHXM_00968, GCA_001553435_06079, SHXM_08939, SHXM_08940, SHXM_08964, SHXM_00512, SHXM_04479, GCA_001553435_08311
DJ-1/PfpI family: GCA_001553435_01577, SHXM_04139, GCA_001553435_03160, GCA_001553435_06079, SHXM_08964, SHXM_00512, GCA_001553435_08311
Mixed, incl. Transcription regulator HTH, AraC- type, and Thiazole synthase activity: GCA_001553435_07468, GCA_001553435_07469, SHXM_08544, GCA_001553435_07735, GCA_001553435_07736, SHXM_08103, SHXM_08101
Mixed, incl. Antioxidant, and DNA-binding HTH domain, TetR-type, conserved site: GCA_001553435_00864, GCA_001553435_01740, GCA_001553435_01741, GCA_001553435_01742, SHXM_04137, SHXM_04896, SHXM_04897, SHXM_04931, SHXM_04932, SHXM_04933, SHXM_04934, GCA_001553435_06618, GCA_001553435_06619, SHXM_01261, GCA_001553435_07725, GCA_001553435_07726, SHXM_08202, SHXM_09372, SHXM_09370
Mixed, incl. Antioxidant, and Spermidine metabolic process: GCA_001553435_00864, SHXM_04137, SHXM_04896, SHXM_04897, SHXM_04931, SHXM_04932, SHXM_04933, SHXM_04934, GCA_001553435_06618, GCA_001553435_06619, SHXM_01261
Mixed, incl. Antioxidant, and SnoaL-like domain: GCA_001553435_00864, SHXM_04137, SHXM_04896, SHXM_04897, SHXM_01261
Mixed, incl. HTH domain, and BetI-type transcriptional repressor, C-terminal: GCA_001553435_07725, GCA_001553435_07726, SHXM_08202, SHXM_09372, SHXM_09370
Mixed, incl. Steroid hydroxylase activity, and F420-binding domain, putative: GCA_001553435_00543, SHXM_05707, SHXM_00717, SHXM_00718, GCA_001553435_04229, SHXM_08449, SHXM_03726, SHXM_03725, SHXM_03724, GCA_001553435_07613, SHXM_03723, SHXM_03722, SHXM_03561, SHXM_03560, GCA_001553435_07850
